# Homologous recombination - Levilactobacillus brevis ATCC 367
KEGG pathway lbr03440
Organism: Levilactobacillus brevis ATCC 367 (Prokaryotes > Bacteria > Bacilli > Levilactobacillus)
Derived from the reference map by orthology, which does not show that the pathway is active here.
Class: Genetic Information Processing > Replication and repair

Homologous recombination (HR) is essential for the accurate repair of DNA double-strand breaks (DSBs), potentially lethal lesions. HR takes place in the late S-G2 phase of the cell cycle and involves the generation of a single-stranded region of DNA, followed by strand invasion, formation of a Holliday junction, DNA synthesis using the intact strand as a template, branch migration and resolution. It is investigated that RecA/Rad51 family proteins play a central role. The breast cancer susceptibility protein Brca2 and the RecQ helicase BLM (Bloom syndrome mutated) are tumor suppressors that maintain genome integrity, at least in part, through HR.

Genes
  LVIS_1377: exonuclease RecJ [K07462; EC 3.1.-.-]
  LVIS_0008: Single-stranded DNA-binding protein [K03111]
  LVIS_0004: DNA replication and repair protein RecF [K03629]
  LVIS_0752: DNA replication and repair protein RecO [K03584]
  LVIS_0602: DNA replication and repair protein RecR [K06187]
  LVIS_1237: RecA protein [K03553]
  LVIS_1042: DNA polymerase I [K02335; EC 2.7.7.7]
  LVIS_1231: Holliday junction DNA helicase subunit RuvA [K03550]
  LVIS_1230: Holliday junction DNA helicase subunit RuvB [K03551; EC 5.6.2.4]
  LVIS_0955: ATP-dependent DNA helicase RecG [K03655; EC 5.6.2.4]
  LVIS_1431: ATP-dependent DNA helicase, RecD/TraA family [K03581; EC 3.1.11.5]
  LVIS_0763: DNA polymerase III catalytic subunit, DnaE type [K02337; EC 2.7.7.7]
  LVIS_1341: DNA polymerase III catalytic subunit, PolC type [K03763; EC 2.7.7.7]
  LVIS_0002: DNA polymerase III, beta subunit [K02338; EC 2.7.7.7]
  LVIS_0600: DNA polymerase III, gamma/tau subunit [K02343; EC 2.7.7.7]
  LVIS_1394: DNA polymerase III, delta subunit [K02340; EC 2.7.7.7]
  LVIS_0606: DNA polymerase III, delta prime subunit [K02341; EC 2.7.7.7]
  LVIS_0678: DNA polymerase III, epsilon subunit related 3'-5' exonuclease [K02342; EC 2.7.7.7]
  LVIS_0966: replication restart DNA helicase PriA [K04066; EC 5.6.2.4]
